Teichoic acid biosynthesis - Candidatus Thioglobus sp. NP1
KEGG pathway thin00552
Organism: Candidatus Thioglobus sp. NP1 (Prokaryotes > Bacteria > other Gammaproteobacteria > Thioglobus)
The steps and any description are KEGG's general ones. This genome's genes are matched to them by orthology.
Class: Metabolism > Glycan biosynthesis and metabolism

[Reactions]
- di-trans,poly-cis-Undecaprenyl diphosphate => di-trans,poly-cis-Undecaprenyl phosphate. di-trans,poly-cis-Undecaprenyl diphosphate + H2O <=> di-trans,poly-cis-Undecaprenyl phosphate + Orthophosphate (R05627, EC 3.6.1.27). Catalysed by undecaprenyl-diphosphatase: CRN91_06740.
- UDP-N-acetyl-alpha-D-glucosamine => UDP-2-acetamido-4-dehydro-2,6-dideoxyglucose. UDP-N-acetyl-alpha-D-glucosamine <=> UDP-2-acetamido-4-dehydro-2,6-dideoxyglucose + H2O (R10266, EC 4.2.1.135). Catalysed by UDP-N-acetylglucosamine 4,6-dehydratase: CRN91_03475.
